Lysine biosynthesis in Sinomicrobium kalidii HD2P242

Genome GCF_021183825.1 (Bacteroidota); 12 of 12 orthologous groups present.

- MetL1, Aspartate kinase (COG0527; EC 2.7.2.4): LS482_RS02745 (WP_233030223.1, 1135 aa), LS482_RS06565 (WP_233030954.1, 416 aa), LS482_RS21185 (WP_233029594.1, 815 aa)
- Asd, Aspartate-semialdehyde dehydrogenase (COG0136; EC 1.2.1.11): LS482_RS11490 (WP_233027677.1, 330 aa)
- DapA, 4-hydroxy-tetrahydrodipicolinate synthase (COG0329; EC 4.3.3.7): LS482_RS05955 (WP_233030837.1, 310 aa), LS482_RS06110 (WP_233030867.1, 304 aa), LS482_RS16955 (WP_233028701.1, 295 aa)
- DapB, 4-hydroxy-tetrahydrodipicolinate reductase (COG0289; EC 1.17.1.8): LS482_RS02295 (WP_233030135.1, 233 aa)
- DapD, Tetrahydrodipicolinate N-succinyltransferase (COG2171; EC 2.3.1.117): LS482_RS04615 (WP_233030578.1, 271 aa)
- AbgB, N-acetyldiaminopimelate deacetylase (COG1473; EC 3.5.1.47): LS482_RS02820 (WP_233030236.1, 386 aa), LS482_RS12570 (WP_233027871.1, 476 aa), LS482_RS17015 (WP_233028713.1, 421 aa), LS482_RS21555 (WP_233029664.1, 478 aa)
- DapF, Diaminopimelate epimerase (COG0253; EC 5.1.1.7): LS482_RS00035 (WP_233029688.1, 264 aa)
- LysA, Diaminopimelate decarboxylase (COG0019; EC 4.1.1.20): LS482_RS03440 (WP_233030357.1, 418 aa)
- ARO8, 2-aminoadipate aminotransferase (COG1167; EC 2.6.1.39): LS482_RS01940 (WP_233030058.1, 505 aa), LS482_RS02640 (WP_233030203.1, 490 aa), LS482_RS07375 (WP_233031133.1, 484 aa)
- LysX, LysW-2-aminoadipate ligase (COG0189; EC 6.3.2.43): LS482_RS14275 (WP_233028191.1, 340 aa), LS482_RS14280 (WP_233028192.1, 323 aa), LS482_RS21165 (WP_233029590.1, 458 aa)
- Lys2b, 2-aminoadipate reductase (COG3320; EC 1.2.1.31): LS482_RS08220 (WP_233031298.1, 1035 aa)
- Saccharopine reductase, EC 1.5.1.10 (COG1748): LS482_RS09040 (WP_233031457.1, 456 aa)
